Glyoxylate cycle in Tetradesmus obliquus

Class: Carbohydrate metabolism. Proteins placed by automatic annotation (unreviewed entries).

Sub-pathway: (S)-malate from isocitrate
Step 2 of 2: malate synthase (EC 2.3.3.9). Genes: BQ4739_LOCUS2146 (A0A383V903)
  glyoxylate + acetyl-CoA + H2O = (S)-malate + CoA + H(+) [RHEA:18181]

Not placed at a step:
Other members. Genes: BQ4739_LOCUS606 (A0A383V4K1), BQ4739_LOCUS15730 (A0A383WCT8), BQ4739_LOCUS15728 (A0A383WFB8)
